Nucleotides and nucleic acids in Acinetobacter indicus CIP 110367
Subsystem of EMBL GEMs Acinetobacter indicus CIP 110367, a genome-scale metabolic model of Acinetobacter indicus CIP 110367. It holds 3 reactions and 4 genes.
The model file names no subsystems; reactions are grouped by the subsystem or pathway that their identifiers have in BiGG, VMH, KEGG or MetaCyc, so a group may be only a fragment of its pathway.

- ATP + Deoxycytidine => ADP + DCMP + H+ in the cytosol. Deoxycytidine kinase (EC 2.7.1.145, 2.7.1.213, 2.7.1.74), no gene assigned.
- ATP + Deoxyinosine => ADP + DIMP in the cytosol. Deoxyinosine kinase, no gene assigned.
- 2 H2O + O2 + Urate => Allantoin + CO2 + Hydrogen peroxide in the cytosol. Uricase (EC 1.7.3.3), encoded by WP_005180851.1 or (WP_005180851.1 and WP_016658727.1 and WP_016659833.1 and WP_035363436.1).